Motor proteins - Eupeodes corollae
KEGG pathway ecoe04814
Organism: Eupeodes corollae (Eukaryotes > Animals > Insects > Diptera)
The steps and any description are KEGG's general ones. This genome's genes are matched to them by orthology.
Class: Cellular Processes > Cell motility

[Genes]
Dhc64C (129945740): dynein heavy chain, cytoplasmic isoform X1 [K10413]
btv (129949115): cytoplasmic dynein 2 heavy chain 1 [K10414]
sw (129944003): cytoplasmic dynein 1 intermediate chain isoform X1 [K10415]
Dlic (129946330): cytoplasmic dynein 1 light intermediate chain 1 [K10416]
129938523: cytoplasmic dynein 2 light intermediate chain 1 [K10417]
129944606: dynein light chain 1, cytoplasmic [K10418]
robl (129939368): dynein light chain roadblock-type 2 [K10419]
129942304: dynein light chain roadblock-type 1-like [K10419]
129943232: dynein light chain roadblock-type 1-like [K10419]
Dlc90F (129941975): dynein light chain Tctex-type [K10420]
Dhc93AB (129940068): dynein beta chain, ciliary [K10408]
129940787: dynein beta chain, ciliary [K10408]
129942510: dynein beta chain, ciliary [K10408]
Dhc98D (129944126): LOW QUALITY PROTEIN: dynein axonemal heavy chain 10 [K10408]
Dhc16F (129947806): dynein axonemal heavy chain 6 [K10408]
Dhc62B (129947975): dynein axonemal heavy chain 12 [K10408]
Dnah3 (129948577): dynein axonemal heavy chain 3 [K10408]
kl-2 (129949412): dynein axonemal heavy chain 2 [K10408]
Dhc36C (129949827): dynein axonemal heavy chain 7 [K10408]
kl-3 (129950924): dynein axonemal heavy chain 8 [K10408]
Dhc1 (129953873): dynein axonemal heavy chain 5 isoform X1 [K10408]
129952519: dynein intermediate chain 2, ciliary isoform X1 [K10409]
Dnai2 (129940268): dynein axonemal intermediate chain 2 isoform X1 [K11143]
mmm (129948313): dynein axonemal intermediate chain 3 [K24722]
129948421: dynein axonemal intermediate chain 4 [K24723]
Dnali1 (129952731): putative inner dynein arm light chain, axonemal [K10410]
129944448: dynein axonemal light chain 1-like [K10411]
ODA-Dnal1 (129951792): dynein axonemal light chain 1 [K10411]
129952898: dynein axonemal light chain 4 [K10412]
129940634: dynactin subunit 1-like [K04648]
DCTN1-p150 (129942937): dynactin subunit 1 [K04648]
DCTN2-p50 (129941787): dynactin subunit 2 [K10424]
DCTN3-p24 (129953963): uncharacterized protein LOC129953963 [K10425]
DCTN4-p62 (129945190): dynactin subunit 4 [K10426]
DCTN5-p25 (129939386): dynactin subunit 5 [K10427]
DCTN6-p27 (129950025): dynactin subunit 6 [K10428]
Arp1 (129939909): actin-related protein 1 [K16575]
Arp10 (129945475): actin-related protein 10 [K16576]
cpa (129951410): F-actin-capping protein subunit alpha [K10364]
cpb (129951258): F-actin-capping protein subunit beta [K10365]
129942941: bicaudal D-related protein homolog isoform X1 [K16756]
hook (129949856): protein hook [K16536]
129940097: tubulin alpha chain-like [K07374]
129941055: tubulin alpha chain-like isoform X1 [K07374]
129942719: tubulin alpha-1C chain-like [K07374]
alphaTub67C (129947688): tubulin alpha-8 chain [K07374]
129951080: tubulin alpha-1 chain [K07374]
129953935: tubulin alpha-2 chain [K07374]
betaTub60D (129939488): tubulin beta-3 chain [K07375]
betaTub97EF (129943014): tubulin beta chain [K07375]
betaTub65B (129945895): beta-Tubulin at 65B [K07375]
129948859: tubulin beta-1 chain [K07375]
129953810: tubulin beta-2 chain [K07375]
129939310: tubulin gamma-1 chain [K10389]
129940344: tubulin gamma-1 chain-like [K10389]
Khc (129951650): kinesin heavy chain [K10396; EC 5.6.1.3]
Klc (129953907): kinesin light chain isoform X1 [K10407]
Klp64D (129942870): kinesin-like protein KIF3A isoform X1 [K10394]
Klp68D (129949823): kinesin-like protein Klp68D [K20196]
Kap3 (129945813): kinesin-associated protein 3 isoform X1 [K25388]
Kif3C (129953338): osmotic avoidance abnormal protein 3 isoform X1 [K20198]
unc-104 (129949116): kinesin-like protein unc-104 isoform X1 [K10392]
129951793: transcription factor mef2A [K17914]
Khc-73 (129952747): kinesin-like protein KIF13B isoform X1 [K17914]
neb (129948896): kinesin-like protein KIF14 [K17915]
Klp98A (129939050): kinesin-like protein Klp98A [K17916]
Klp3A (129948406): chromosome-associated kinesin KIF4 [K10395]
Klp31E (129940075): kinesin-like protein KIF21A isoform X1 [K24185]
Klp61F (129948229): kinesin-like protein Klp61F [K10398]
sub (129952186): kinesin-like protein subito [K10402]
pav (129946930): kinesin-like protein KIF23 [K17387]
Klp67A (129947616): kinesin-like protein KIF18A [K10401]
Kif19A (129941259): kinesin-like protein KIF19 [K26157]
129949941: kinesin-like protein GA13060 [K10404]
Klp10A (129948111): kinesin-like protein Klp10A isoform X1 [K10393]
129939212: protein claret segregational [K10405; EC 5.6.1.4]
Myo95E (129938527): unconventional myosin-Ib isoform X1 [K10356]
Myo61F (129938556): unconventional myosin IC isoform X1 [K10356]
Myo31DF (129949290): unconventional myosin ID [K10356]
ninaC (129952110): neither inactivation nor afterpotential protein C isoform X1 [K08834; EC 2.7.11.1]
didum (129949250): unconventional myosin-Va isoform X1 [K10357]
jar (129953624): myosin heavy chain 95F isoform X1 [K10358]
ck (129939093): myosin-VIIa [K10359]
129951665: myosin-VIIa isoform X1 [K10359]
129945748: unconventional myosin-IXa-like isoform X1 [K10360]
Myo10A (129953830): unconventional myosin-XV [K10361]
Mhcl (129939572): unconventional myosin-XVIIIa isoform X1 [K10362]
Mhc (129949642): myosin heavy chain, muscle isoform X1 [K17751]
zip (129952400): myosin heavy chain, non-muscle isoform X1 [K10352]
Mlc-c (129951104): myosin-2 essential light chain isoform X1 [K12751]
sqh (129946794): myosin regulatory light chain sqh [K12757]
129938718: actin, indirect flight muscle [K05692]
129944206: actin-5, muscle-specific [K05692]
129948255: actin-5C [K05692]
129949306: actin, muscle [K05692]
129952560: actin-87E [K05692]
TpnT (129948292): troponin T, skeletal muscle isoform X1 [K12046]
Tm2 (129954217): tropomyosin-2 isoform X1 [K10374]
